Carbon fixation in photosynthetic organisms - Vreelandella neptunia ATCC BAA-805
KEGG pathway hnp00710
Organism: Vreelandella neptunia ATCC BAA-805 (Prokaryotes > Bacteria > other Gammaproteobacteria > Vreelandella)
Genes are placed on KEGG's reference pathway by orthology. The organism may not use every step.
Class: Metabolism > Energy metabolism

## CAM (Crassulacean acid metabolism), dark (module M00168, complete in this genome)
1) Phosphoenolpyruvate + CO2 => Oxaloacetate. Orthophosphate + Oxaloacetate <=> H2O + Phosphoenolpyruvate + CO2 (R00345, EC 4.1.1.31). Catalysed by phosphoenolpyruvate carboxylase: ppc (SR894_07920).
2) Oxaloacetate => (S)-Malate. (S)-Malate + NAD+ <=> Oxaloacetate + NADH + H+ (R00342, EC 1.1.1.37). Catalysed by malate dehydrogenase: SR894_06490.

## Reductive pentose phosphate cycle (Calvin cycle) (module M00165, partly present)
1) CO2 + D-Ribulose 1,5-bisphosphate => 3-Phospho-D-glycerate. Reaction R00024. No gene is listed for this step.
2) 3-Phospho-D-glycerate => 3-Phospho-D-glyceroyl phosphate. ATP + 3-Phospho-D-glycerate <=> ADP + 3-Phospho-D-glyceroyl phosphate (R01512, EC 2.7.2.3). Catalysed by phosphoglycerate kinase: SR894_22805.
3) 3-Phospho-D-glyceroyl phosphate => D-Glyceraldehyde 3-phosphate. D-Glyceraldehyde 3-phosphate + Orthophosphate + NAD+ <=> 3-Phospho-D-glyceroyl phosphate + NADH + H+ (R01061, EC 1.2.1.12). Catalysed by glyceraldehyde 3-phosphate dehydrogenase (phosphorylating): SR894_11250, gap (SR894_12060).
4) D-Glyceraldehyde 3-phosphate <=> Glycerone phosphate (R01015, EC 5.3.1.1). Catalysed by triosephosphate isomerase (TIM): tpiA (SR894_01445).
5) D-Glyceraldehyde 3-phosphate + Glycerone phosphate => D-Fructose 1,6-bisphosphate. D-Fructose 1,6-bisphosphate <=> Glycerone phosphate + D-Glyceraldehyde 3-phosphate (R01068, EC 4.1.2.13). Catalysed by fructose-bisphosphate aldolase, class II: fba (SR894_22800); fructose-bisphosphate aldolase, class I: SR894_18245.
6) D-Fructose 1,6-bisphosphate => D-Fructose 6-phosphate. Reaction R00762. No gene is listed for this step.
7) D-Fructose 6-phosphate + D-Glyceraldehyde 3-phosphate <=> D-Erythrose 4-phosphate + D-Xylulose 5-phosphate (R01067, EC 2.2.1.1). Catalysed by transketolase: SR894_14370, SR894_14375, tkt (SR894_14455), tkt (SR894_22825).
8) D-Erythrose 4-phosphate + Glycerone phosphate => Sedoheptulose 1,7-bisphosphate. Sedoheptulose 1,7-bisphosphate <=> Glycerone phosphate + D-Erythrose 4-phosphate (R01829, EC 4.1.2.13). Catalysed by fructose-bisphosphate aldolase, class II: fba; fructose-bisphosphate aldolase, class I: SR894_18245.
9) From the product of step 7: D-Erythrose 4-phosphate + D-Fructose 6-phosphate => Sedoheptulose 7-phosphate + D-Glyceraldehyde 3-phosphate. Sedoheptulose 7-phosphate + D-Glyceraldehyde 3-phosphate <=> D-Erythrose 4-phosphate + D-Fructose 6-phosphate (R08575, EC 2.2.1.2). Catalysed by transaldolase: tal (SR894_05250), tal (SR894_14450).
10) From the product of step 8: Sedoheptulose 1,7-bisphosphate => Sedoheptulose 7-phosphate. Reaction R01845. No gene is listed for this step.
11) Sedoheptulose 7-phosphate + D-Glyceraldehyde 3-phosphate <=> D-Ribose 5-phosphate + D-Xylulose 5-phosphate (R01641, EC 2.2.1.1). Catalysed by transketolase: SR894_14370, SR894_14375, tkt.
12) D-Ribose 5-phosphate <=> D-Ribulose 5-phosphate (R01056, EC 5.3.1.6). Catalysed by ribose 5-phosphate isomerase A: rpiA (SR894_22650); ribose 5-phosphate isomerase B: SR894_14445.
13) From the product of step 11: D-Xylulose 5-phosphate => D-Ribulose 5-phosphate. D-Ribulose 5-phosphate <=> D-Xylulose 5-phosphate (R01529, EC 5.1.3.1). Catalysed by ribulose-phosphate 3-epimerase: rpe (SR894_12855).
14) D-Ribulose 5-phosphate => D-Ribulose 1,5-bisphosphate. ATP + D-Ribulose 5-phosphate <=> ADP + D-Ribulose 1,5-bisphosphate (R01523, EC 2.7.1.19). Catalysed by phosphoribulokinase: SR894_13140.

## Further reactions
* Oxaloacetate => Phosphoenolpyruvate. ATP + Oxaloacetate <=> ADP + Phosphoenolpyruvate + CO2 (R00341, EC 4.1.1.49). Catalysed by phosphoenolpyruvate carboxykinase (ATP): SR894_06330.
* (S)-Malate <=> Pyruvate + CO2. (S)-Malate + NADP+ <=> Pyruvate + CO2 + NADPH + H+ (R00216, EC 1.1.1.40). Catalysed by malate dehydrogenase (oxaloacetate-decarboxylating)(NADP+): SR894_16130.

## Modules complete in this genome
* CAM (Crassulacean acid metabolism), dark (M00168)
